Leucopelargonidin and leucocyanidin biosynthesis

Organism: Jatropha curcas
Source: Plant Reactome R-JCU-1119415

Inferred computationally, by protein orthology, from the curated rice pathway; names of forms and residue numbers follow that pathway's proteins.

Parent pathway: Secondary metabolism

Steps:

1. dihydrokaempferol + NADPH + H+ + O2 -> dihydroquercetin + NADP+ + H2O
Inputs: dihydrokaempferol + NADPH + H+ + O2
Outputs: dihydroquercetin + NADP+ + H2O
Takes place in: cytosol
Catalyst: Homologues of flavonoid-3-hydroxylase (LOC_OS10G16974.1), flavonoid 3'-monooxygenase activity (EC 1.14.14.82)
Where:
  dihydroquercetin = (+)-taxifolin
  Homologues of flavonoid-3-hydroxylase (LOC_OS10G16974.1) = any of JcCB0126071.10, JcCA0080681.10

Genes (2): JcCA0080681.10, JcCB0126071.10